A KEGG organism pathway
Organism: Lactobacillus iners (Prokaryotes > Bacteria > Bacilli > Lactobacillus)
The steps and any description are KEGG's general ones. This genome's genes are matched to them by orthology.

## Genes
- GYK47_00165: undecaprenyl/decaprenyl-phosphate alpha-N-acetylglucosaminyl 1-phosphate transferase [K02851; EC 2.7.8.33, 2.7.8.35]

This pathway is O-Antigen repeat unit biosynthesis - Lactobacillus iners.
KEGG pathway lid00542
Class: Metabolism > Glycan biosynthesis and metabolism
